Fatty acids biosynthesis in Micropruina glycogenica

Genome GCF_900289045.1 (Actinomycetota); 10 of 15 orthologous groups present.

- FabD, Malonyl CoA-acyl carrier protein transacylase (COG0331; EC 2.3.1.39): MPLG2_RS05970 (WP_231935856.1, 323 aa)
- FabH, 3-oxoacyl-[acyl-carrier-protein] synthase III (COG0332; EC 2.3.1.41;EC 2.3.1.180): MPLG2_RS05975 (WP_105185352.1, 331 aa), MPLG2_RS11800 (WP_105186296.1, 329 aa)
- FabG, 3-oxoacyl-[acyl-carrier-protein] reductase (COG1028; EC 1.1.1.100): MPLG2_RS06255 (WP_105185394.1, 244 aa), MPLG2_RS09145 (WP_231935608.1, 241 aa), MPLG2_RS09175 (WP_105185863.1, 253 aa), MPLG2_RS13755 (WP_105186623.1, 284 aa), MPLG2_RS14645 (WP_197709960.1, 288 aa), MPLG2_RS17745 (WP_105187295.1, 459 aa)
- FabI, Enoyl-[acyl-carrier-protein] reductase (COG0623; EC 1.3.1.9): MPLG2_RS09140 (WP_105185861.1, 256 aa)
- FabB, 3-oxoacyl-[acyl-carrier-protein] synthase (COG0304; EC 2.3.1.41): MPLG2_RS05985 (WP_105185354.1, 420 aa)
- PaaJ, Acetyl-CoA acetyltransferase (COG0183; EC 2.3.1.9): MPLG2_RS17750 (WP_105187296.1, 427 aa)
- FadB, 3-hydroxyacyl-CoA dehydrogenase (COG1250; EC 1.1.1.35): MPLG2_RS13815 (WP_158681223.1, 751 aa)
- CaiD, Enoyl-CoA hydratase/carnithine racemase (COG1024; EC 4.2.1.17;EC 4.2.1.149): MPLG2_RS01725 (WP_105184654.1, 311 aa), MPLG2_RS06000 (WP_105185356.1, 259 aa), MPLG2_RS13815 (WP_158681223.1, 751 aa)
- CaiA, Acyl-CoA dehydrogenase (COG1960; EC 1.3.99.-): MPLG2_RS15210 (WP_105186873.1, 640 aa), MPLG2_RS17760 (WP_105187298.1, 646 aa)
- AcpP, Acyl carrier protein (COG0236): MPLG2_RS05980 (WP_105185353.1, 80 aa)
Not found in this genome: AccA (COG0825), AccB (COG0511), AccC (COG0439), AccD (COG0777), FabA (COG0764)
